One subsystem of EMBL GEMs Zimmermannella bifida NBRC 103089, a genome-scale metabolic model of Zimmermannella bifida NBRC 103089: 30 reactions.
The model file names no subsystems; reactions are grouped by the subsystem or pathway that their identifiers have in BiGG, VMH, KEGG or MetaCyc, so a group may be only a fragment of its pathway.

reaction | equation | compartment | EC | gene rule | PMID
LalaDgluMdap (tripeptide) transport via diffusion (extracellular to periplasm) | L-alanine-D-glutamate-meso-2,6-diaminoheptanedioate [extracellular space] <=> L-alanine-D-glutamate-meso-2,6-diaminoheptanedioate [periplasm] | several | - | - | -
L-alanine transport via diffusion (extracellular to periplasm) | L-Alanine [extracellular space] <=> L-Alanine [periplasm] | several | - | - | -
GlcNAc-anhMurNAc transport via diffusion (extracellular to periplasm) | N-Acetyl-D-glucosamine(anhydrous)N-Acetylmuramic acid [extracellular space] <=> N-Acetyl-D-glucosamine(anhydrous)N-Acetylmuramic acid [periplasm] | several | - | - | -
L-arginine transport via diffusion (extracellular to periplasm) | L-Arginine [extracellular space] <=> L-Arginine [periplasm] | several | - | - | -
Arsenite transport via diffusion (extracellular to periplasm) | Arsenite [extracellular space] <=> Arsenite [periplasm] | several | - | - | -
L-aspartate transport via diffusion (extracellular to periplasm) | L-Aspartate [extracellular space] <=> L-Aspartate [periplasm] | several | - | - | -
Beta-alanine transport via diffusion (extracellular to periplasm) | Beta-Alanine [extracellular space] <=> Beta-Alanine [periplasm] | several | - | - | -
Cadmium (Cd+2) transport via diffusion (extracellular to periplasm) | Cadmium [extracellular space] <=> Cadmium [periplasm] | several | - | - | -
L-cysteine transport via diffusion (extracellular to periplasm) | L-Cysteine [extracellular space] <=> L-Cysteine [periplasm] | several | - | - | -
Decanoate transport via diffusion (extracellular to periplasm) | Decanoate (n-C10:0) [extracellular space] <=> Decanoate (n-C10:0) [periplasm] | several | - | - | -
D-serine transport via diffusion (extracellular to periplasm) | D-Serine [extracellular space] <=> D-Serine [periplasm] | several | - | - | -
Formaldehyde transport via diffusion (extracellular to periplasm) | Formaldehyde [extracellular space] <=> Formaldehyde [periplasm] | several | - | - | -
Iron (II) transport via diffusion (extracellular to periplasm) | Fe2+ [extracellular space] <=> Fe2+ [periplasm] | several | - | - | -
L-glutamine transport via diffusion (extracellular to periplasm) | L-Glutamine [extracellular space] <=> L-Glutamine [periplasm] | several | - | - | -
Glycerol-3-phosphate transport via diffusion (extracellular to periplasm) | Glycerol 3-phosphate [extracellular space] <=> Glycerol 3-phosphate [periplasm] | several | - | - | -
Glycine transport via diffusion (extracellular to periplasm) | Glycine [extracellular space] <=> Glycine [periplasm] | several | - | - | -
H2O transport via diffusion (extracellular to periplasm) | H2O [extracellular space] <=> H2O [periplasm] | several | - | none (spontaneous) | -
Mercury (Hg+2) transport via diffusion (extracellular to periplasm) | Hg2+ [extracellular space] <=> Hg2+ [periplasm] | several | - | - | -
L-histidine transport via diffusion (extracellular to periplasm) | L-Histidine [extracellular space] <=> L-Histidine [periplasm] | several | - | - | -
Hexanoate transport via diffusion (extracellular to periplasm) | Hexanoate (n-C6:0) [extracellular space] <=> Hexanoate (n-C6:0) [periplasm] | several | - | - | -
Lactose transport via diffusion (extracellular to periplasm) | Lactose [extracellular space] <=> Lactose [periplasm] | several | - | - | -
L-lysine transport via diffusion (extracellular to periplasm) | L-Lysine [extracellular space] <=> L-Lysine [periplasm] | several | - | - | -
Ammonia transport via diffusion (extracellular to periplasm) | Ammonium [extracellular space] <=> Ammonium [periplasm] | several | - | none (spontaneous) | -
Nitrite transport via diffusion (extracellular to periplasm) | Nitrite [extracellular space] <=> Nitrite [periplasm] | several | - | - | -
Octanoate transport via diffusion (extracellular to periplasm) | Octanoate (n-C8:0) [extracellular space] <=> Octanoate (n-C8:0) [periplasm] | several | - | - | -
Phosphate transport via diffusion (extracellular to periplasm) | Phosphate [extracellular space] <=> Phosphate [periplasm] | several | - | - | -
Propionate transport via diffusion | Propionate (n-C3:0) [extracellular space] <=> Propionate (n-C3:0) [periplasm] | several | - | - | -
Putrescine transport via diffusion (extracellular to periplasm) | Putrescine [extracellular space] <=> Putrescine [periplasm] | several | - | - | -
UMP transport via diffusion (extracellular to periplasm) | UMP [extracellular space] <=> UMP [periplasm] | several | - | - | -
Uracil transport via diffusion (extracellular to periplasm) | Uracil [extracellular space] <=> Uracil [periplasm] | several | - | - | -

Subsystem: Transport, Outer Membrane Porin